Organism: Candidatus Kinetoplastidibacterium kentomonadis. Proteins placed by automatic annotation (unreviewed entries).

Sub-pathway: 7,8-dihydrofolate from 2-amino-4-hydroxy-6-hydroxymethyl-7,8-dihydropteridine diphosphate and 4-aminobenzoate
Step 1 of 2: dihydropteroate synthase (EC 2.5.1.15). Genes: folP (CKSOR_00149, A0A3S7J9E5)
  (7,8-dihydropterin-6-yl)methyl diphosphate + 4-aminobenzoate = 7,8-dihydropteroate + diphosphate [RHEA:19949]
Step 2 of 2: tetrahydrofolate synthase (EC 6.3.2.17); dihydrofolate synthase (EC 6.3.2.12). Genes: folC (CKSOR_00296, A0A3Q8F6I8)
  (6S)-5,6,7,8-tetrahydrofolyl-(gamma-L-Glu)(n) + L-glutamate + ATP = (6S)-5,6,7,8-tetrahydrofolyl-(gamma-L-Glu)(n+1) + ADP + phosphate + H(+) [RHEA:10580]
  7,8-dihydropteroate + L-glutamate + ATP = 7,8-dihydrofolate + ADP + phosphate + H(+) [RHEA:23584]
  10-formyltetrahydrofolyl-(gamma-L-Glu)(n) + L-glutamate + ATP = 10-formyltetrahydrofolyl-(gamma-L-Glu)(n+1) + ADP + phosphate + H(+) [RHEA:51904]
  (6R)-5,10-methylenetetrahydrofolyl-(gamma-L-Glu)(n) + L-glutamate + ATP = (6R)-5,10-methylenetetrahydrofolyl-(gamma-L-Glu)(n+1) + ADP + phosphate + H(+) [RHEA:51912]

Sub-pathway: 5,6,7,8-tetrahydrofolate from 7,8-dihydrofolate
Step 1 of 1: dihydrofolate reductase (EC 1.5.1.3). Genes: folA (CKSOR_00090, A0A3Q8F671)
  (6S)-5,6,7,8-tetrahydrofolate + NADP(+) = 7,8-dihydrofolate + NADPH + H(+) [RHEA:15009]

Not placed at a step:
Other members. Genes: folK (CKSOR_00543, A0A3Q8ETX5)

Pathway: tetrahydrofolate biosynthesis (cofactor biosynthesis) in Candidatus Kinetoplastidibacterium kentomonadis.
